Predicted complex AACS-CYP2C18-CYP2C19-CYP2C8 and others
Organism: Homo sapiens
Complex Portal accession: CPX-17379

Components:
1. CYP2C8 (Cytochrome P450 2C8, UniProt P10632)
2. CYP2C9 (Cytochrome P450 2C9, UniProt P11712)
3. CYP2C18 (Cytochrome P450 2C18, UniProt P33260)
4. CYP2C19 (Cytochrome P450 2C19, UniProt P33261)
5. SLC75A1 (Solute carrier family 75 member 1, UniProt Q14728)
6. AACS (Acetoacetyl-CoA synthetase, UniProt Q86V21)

hu.MAP: huMAP3_03386.1
Evidence: machine learning method evidence used in automatic assertion (ECO:0008004)